UMP biosynthesis via de novo pathway in Leeuwenhoekiella aestuarii

Class: Pyrimidine metabolism. Proteins placed by automatic annotation (unreviewed entries).

Sub-pathway: (S)-dihydroorotate from bicarbonate
Step 1 of 3: carbamoyl-phosphate synthase (glutamine-hydrolyzing) (EC 6.3.5.5); glutaminase (EC 3.5.1.2). Genes: carA (DSM04_10668, A0A4V1KNX6)
  hydrogencarbonate + L-glutamine + 2 ATP + H2O = carbamoyl phosphate + L-glutamate + 2 ADP + phosphate + 2 H(+) [RHEA:18633]
  L-glutamine + H2O = L-glutamate + NH4(+) [RHEA:15889]
Step 2 of 3: aspartate carbamoyltransferase (EC 2.1.3.2). Genes: pyrB (DSM04_102544, A0A4Q0P034)
  carbamoyl phosphate + L-aspartate = N-carbamoyl-L-aspartate + phosphate + H(+) [RHEA:20013]

Sub-pathway: orotate from (S)-dihydroorotate (quinone route)
Step 1 of 1: dihydroorotate dehydrogenase (quinone) (EC 1.3.5.2). Genes: pyrD (DSM04_102588, A0A4V1KPR4)
  (S)-dihydroorotate + a quinone = orotate + a quinol [RHEA:30187]

Sub-pathway: UMP from orotate
Step 1 of 2: orotate phosphoribosyltransferase (EC 2.4.2.10). Genes: pyrE (DSM04_10433, A0A4Q0NSA8)
  orotidine 5'-phosphate + diphosphate = orotate + 5-phospho-alpha-D-ribose 1-diphosphate [RHEA:10380]
Step 2 of 2: orotidine-5'-phosphate decarboxylase (EC 4.1.1.23). Genes: pyrF (DSM04_10460, A0A4Q0NST7)
  orotidine 5'-phosphate + H(+) = UMP + CO2 [RHEA:11596]
